Glycolysis in Corynebacterium haematomassiliense

Class: Carbohydrate degradation. Proteins placed by automatic annotation (unreviewed entries).

Sub-pathway: D-glyceraldehyde 3-phosphate and glycerone phosphate from D-glucose
Step 2 of 4: glucose-6-phosphate isomerase (EC 5.3.1.9). Genes: pgi (H0193_12025, A0A7W2ED59)
  alpha-D-glucose 6-phosphate = beta-D-fructose 6-phosphate [RHEA:11816]
Step 3 of 4: 6-phosphofructokinase (EC 2.7.1.11). Genes: pfkA (H0193_01705, A0A7W2I302)
  beta-D-fructose 6-phosphate + ATP = beta-D-fructose 1,6-bisphosphate + ADP + H(+) [RHEA:16109]
Step 4 of 4: fructose-bisphosphate aldolase (EC 4.1.2.13). Genes: fbaA (H0193_06910, A0A7W2EBD1)
  beta-D-fructose 1,6-bisphosphate = D-glyceraldehyde 3-phosphate + dihydroxyacetone phosphate [RHEA:14729]

Sub-pathway: D-glyceraldehyde 3-phosphate from glycerone phosphate
Step 1 of 1: triose-phosphate isomerase (EC 5.3.1.1). Genes: tpiA (H0193_02925, A0A7W2EA25)
  D-glyceraldehyde 3-phosphate = dihydroxyacetone phosphate [RHEA:18585]

Sub-pathway: pyruvate from D-glyceraldehyde 3-phosphate
Step 2 of 5: phosphoglycerate kinase (EC 2.7.2.3). Genes: pgk (H0193_02930, A0A7W2E9T3)
  (2R)-3-phosphoglycerate + ATP = (2R)-3-phospho-glyceroyl phosphate + ADP [RHEA:14801]
Step 3 of 5: phosphoglycerate mutase (2,3-diphosphoglycerate-dependent) (EC 5.4.2.11); phosphoglycerate mutase (2,3-diphosphoglycerate-independent) (EC 5.4.2.12). Genes: gpmA (H0193_09380, A0A7W2EC73)
  (2R)-2-phosphoglycerate = (2R)-3-phosphoglycerate [RHEA:15901]
Step 4 of 5: phosphopyruvate hydratase (EC 4.2.1.11). Genes: eno (H0193_05120, A0A7W2EAJ6)
  (2R)-2-phosphoglycerate = phosphoenolpyruvate + H2O [RHEA:10164]
Step 5 of 5: pyruvate kinase (EC 2.7.1.40). Genes: pyk (H0193_04190, A0A7W2EA76)
  pyruvate + ATP = phosphoenolpyruvate + ADP + H(+) [RHEA:18157]
